Phospholipid metabolism in Spirosoma montaniterrae

Class: Lipid metabolism. Proteins placed by automatic annotation (unreviewed entries).

Member: acyl phosphate:glycerol-3-phosphate acyltransferase (EC 2.3.1.275). Genes: plsY (AWR27_19725, A0A1P9X140)
  an acyl phosphate + sn-glycerol 3-phosphate = a 1-acyl-sn-glycero-3-phosphate + phosphate [RHEA:34075]
Member: phosphate acyltransferase (EC 2.3.1.274). Genes: plsX (AWR27_22085, A0A1P9X298)
  a fatty acyl-[ACP] + phosphate = an acyl phosphate + holo-[ACP] [RHEA:42292]
